Pathway: Two-component system - Delftia lacustris
KEGG pathway dla02020
Organism: Delftia lacustris (Prokaryotes > Bacteria > Betaproteobacteria > Delftia)
Projected from a reference pathway through KEGG orthologs, so not all of it need apply to this organism.
Class: Environmental Information Processing > Signal transduction

Interactions and regulation (reference wiring, genes placed by orthology):
- Key: -> activation, -| inhibition, => induced expression, =| repressed expression, --- binding, -+- dissociation, ..> indirect effect, -/- lost interaction, ... state change.
- Orthophosphate is linked to phoR (relation type not given)
- phoR -> phoB (phosphorylation)
- phoB => I6G47_27920 [ALP]/I6G47_27925 [ALP]
- Nitrate/Nitrite is linked to I6G47_19060 [narX] (relation type not given)
- I6G47_19060 [narX] -> I6G47_19055 [narL] (phosphorylation)
- I6G47_19055 [narL] => I6G47_19020 [narG]; narH; narJ; narI
- Potassium cation is linked to I6G47_09920 [envZ] (relation type not given)
- I6G47_09920 [envZ] -> ompR (phosphorylation)
- creC -> creB (phosphorylation)
- D-Glucose is linked to the complex of I6G47_04485 [rcsC]/I6G47_07995 [rcsC]/I6G47_08005 [rcsC] + I6G47_03765 [rcsF] (relation type not given)
- Copper is linked to I6G47_15715 [cusS]/I6G47_19140 [cusS]/I6G47_23650 [cusS] (relation type not given)
- I6G47_15715 [cusS]/I6G47_19140 [cusS]/I6G47_23650 [cusS] -> I6G47_15640 [cusR] group (I6G47_15640 [cusR], I6G47_15710 [cusR], I6G47_19135 [cusR], I6G47_21040 [cusR], I6G47_23655 [cusR]) (phosphorylation)
- I6G47_15640 [cusR] group => I6G47_23530 [cusC]; I6G47_23550 [cusF]; I6G47_23535 [cusB]; I6G47_23540 [cusA]
- I6G47_07705 [baeS] -> I6G47_07700 [baeR] (phosphorylation)
- I6G47_07700 [baeR] =| I6G47_12920 [mdtA]; I6G47_12915 [mdtB]; I6G47_12910 [mdtC]
- L-Noradrenaline/L-Adrenaline -> I6G47_03195 [qseC]
- I6G47_03195 [qseC] -> I6G47_03190 [qseB] (phosphorylation)
- I6G47_03190 [qseB] => I6G47_25110 [fliC]/I6G47_25370 [fliC]; I6G47_25000 [fliA]; motA; flhD; flhC/I6G47_32475 [flhC]
- Potassium cation -> I6G47_25980 [kdpD]
- I6G47_25980 [kdpD] -> I6G47_25985 [kdpE] (phosphorylation)
- I6G47_25985 [kdpE] => kdpA; kdpB; kdpC
- I6G47_11600 [tctE]/I6G47_17925 [tctE] -> I6G47_11595 [tctD] (phosphorylation)
- I6G47_11595 [tctD] => I6G47_08120 [tctA]/I6G47_11580 [tctA]/I6G47_28925 [tctA]; I6G47_08115 [tctB]/I6G47_11585 [tctB]/I6G47_28920 [tctB]; I6G47_08110 [tctC] group (I6G47_08110 [tctC], I6G47_11590 [tctC], I6G47_19715 [tctC], I6G47_26645 [tctC], I6G47_30745 [tctC])
- I6G47_31830 [glnD] -> I6G47_00375 [glnB]/I6G47_31710 [glnB]
- I6G47_00375 [glnB]/I6G47_31710 [glnB] -> I6G47_31035 [glnL]
- I6G47_31035 [glnL] -> ntrC (phosphorylation)
- ntrC => glnA
- Zinc cation/Lead is linked to I6G47_14255 [zraS] (relation type not given)
- Nitrogen is linked to I6G47_31035 [glnL] and I6G47_24590 [ntrY] (relation type not given)
- I6G47_24590 [ntrY] -> I6G47_24595 [ntrX] (phosphorylation)
- I6G47_17130 [pilS] -> the complex of I6G47_17135 [pilR] + rpoN/I6G47_21295 [rpoN] (phosphorylation)
- the complex of I6G47_17135 [pilR] + rpoN/I6G47_21295 [rpoN] => I6G47_20305 [pilA]
- L-Noradrenaline/L-Adrenaline is linked to I6G47_03195 [qseC] (relation type not given)
- the complex of I6G47_16785 [pilJ] + I6G47_16780 [chpA] + I6G47_16790 [pilI] -> I6G47_16800 [pilG]; I6G47_16795 [pilH] (phosphorylation)
- the complex of I6G47_25555 [cheA] + I6G47_12315 [aer] group (I6G47_12315 [aer], I6G47_15855 [aer], I6G47_29465 [aer], I6G47_01840 [mcp], I6G47_02270 [mcp], I6G47_02880 [mcp], I6G47_05075 [mcp], I6G47_05210 [mcp], I6G47_05285 [mcp], I6G47_05990 [mcp], I6G47_06610 [mcp], I6G47_06620 [mcp], I6G47_07355 [mcp], I6G47_07980 [mcp], I6G47_12525 [mcp], I6G47_16625 [mcp], I6G47_20960 [mcp], I6G47_20970 [mcp], I6G47_21895 [mcp], I6G47_22565 [mcp], I6G47_24930 [mcp], I6G47_26400 [mcp], I6G47_28825 [mcp], I6G47_28840 [mcp], I6G47_28895 [mcp], I6G47_29085 [mcp], I6G47_30625 [mcp], I6G47_31690 [mcp], I6G47_31695 [mcp]) + I6G47_05215 [cheW]/I6G47_20965 [cheW]/I6G47_25560 [cheW] -> cheY/I6G47_25550 [cheY]; I6G47_05100 [cheB]/I6G47_25575 [cheB] (phosphorylation)
- I6G47_05100 [cheB]/I6G47_25575 [cheB] -| I6G47_12315 [aer] group (demethylation)
- I6G47_05095 [cheR]/I6G47_25565 [cheR] -> I6G47_12315 [aer] group (methylation)
- Succinate/Fumarate is linked to I6G47_20390 [dctS] (relation type not given)
- I6G47_20390 [dctS] -> I6G47_20395 [dctR] (phosphorylation)
- I6G47_20395 [dctR] => I6G47_05355 [dctP] group (I6G47_05355 [dctP], I6G47_07645 [dctP], I6G47_10185 [dctP], I6G47_12980 [dctP], I6G47_12985 [dctP], I6G47_17740 [dctP], I6G47_21015 [dctP], I6G47_25880 [dctP], I6G47_29230 [dctP]); I6G47_05365 [dctQ] group (I6G47_05365 [dctQ], I6G47_07650 [dctQ], I6G47_12970 [dctQ], I6G47_17730 [dctQ], I6G47_21020 [dctQ], I6G47_25875 [dctQ], I6G47_10190 [dctQM]); I6G47_05360 [dctM] group (I6G47_05360 [dctM], I6G47_07655 [dctM], I6G47_12975 [dctM], I6G47_17735 [dctM], I6G47_21025 [dctM], I6G47_25870 [dctM], I6G47_10190 [dctQM])
- I6G47_29325 [algZ] -> I6G47_29320 [algR] (phosphorylation)
- rpoN/I6G47_21295 [rpoN] => I6G47_02890 [aauS]
- I6G47_02890 [aauS] -> I6G47_02895 [aauR] (phosphorylation)
- I6G47_02895 [aauR] => I6G47_24845 [aspQ]; I6G47_17705 [gltL]; I6G47_17710 [gltK]; I6G47_17715 [gltJ]; I6G47_17720 [gltI]/I6G47_22030 [gltI]
- L-Glutamate is linked to I6G47_02890 [aauS] (relation type not given)
- I6G47_03800 [regB] -> I6G47_03795 [regA] (phosphorylation)
- I6G47_03795 [regA] => I6G47_10455 [CYC]/I6G47_16825 [CYC]; petA; I6G47_28215 [CYTB]; I6G47_28220 [CYC1]; ccoN; ccoO; I6G47_10340 [ccoQ]; ccoP; I6G47_12190 [cydA]; cydB; cydX
- flgM -| I6G47_25000 [fliA]

Genes:
- phoR (I6G47_31515): phosphate regulon sensor histidine kinase PhoR [K07636; EC 2.7.13.3]
- phoB (I6G47_31510): phosphate regulon transcriptional regulator PhoB [K07657]
- I6G47_27920: alkaline phosphatase [K01077; EC 3.1.3.1]
- I6G47_27925: alkaline phosphatase [K01077; EC 3.1.3.1]
- I6G47_03955: alkaline phosphatase D family protein [K01113; EC 3.1.3.1]
- I6G47_30875: alkaline phosphatase D family protein [K01113; EC 3.1.3.1]
- pstS (I6G47_31485): phosphate ABC transporter substrate-binding protein PstS [K02040]
- I6G47_09920: HAMP domain-containing protein [K07638; EC 2.7.13.3]
- ompR (I6G47_09915): two-component system response regulator OmpR [K07659]
- I6G47_16655: Do family serine endopeptidase [K04771; EC 3.4.21.107]
- I6G47_29695: DegQ family serine endoprotease [K04771; EC 3.4.21.107]
- creC (I6G47_28615): two-component system sensor histidine kinase CreC [K07641; EC 2.7.13.3]
- creB (I6G47_28620): two-component system response regulator CreB [K07663]
- I6G47_07705: HAMP domain-containing protein [K07642; EC 2.7.13.3]
- I6G47_07700: response regulator [K07664]
- I6G47_12920: efflux RND transporter periplasmic adaptor subunit [K07799]
- I6G47_12915: MdtB/MuxB family multidrug efflux RND transporter permease subunit [K07788]
- I6G47_12910: multidrug efflux RND transporter permease subunit [K07789]
- I6G47_15715: heavy metal sensor histidine kinase [K07644; EC 2.7.13.3]
- I6G47_19140: heavy metal sensor histidine kinase [K07644; EC 2.7.13.3]
- I6G47_23650: heavy metal sensor histidine kinase [K07644; EC 2.7.13.3]
- I6G47_15640: winged helix-turn-helix transcriptional regulator [K07665]
- I6G47_15710: response regulator [K07665]
- I6G47_19135: heavy metal response regulator transcription factor [K07665]
- I6G47_21040: winged helix-turn-helix domain-containing protein [K07665]
- I6G47_23655: heavy metal response regulator transcription factor [K07665]
- I6G47_23530: TolC family protein [K07796]
- I6G47_23550: copper-binding protein [K07810]
- I6G47_23535: efflux RND transporter periplasmic adaptor subunit [K07798]
- I6G47_23540: efflux RND transporter permease subunit [K07787]
- I6G47_03195: sensor histidine kinase N-terminal domain-containing protein [K07645; EC 2.7.13.3]
- I6G47_03190: response regulator transcription factor [K07666]
- flhD (I6G47_13025): flagellar transcriptional regulator FlhD [K02403]
- flhC (I6G47_13030): flagellar transcriptional regulator FlhC [K02402]
- I6G47_32475: hypothetical protein [K02402]
- I6G47_25110: flagellin FliC [K02406]
- I6G47_25370: flagellin FliC [K02406]
- I6G47_25000: RNA polymerase sigma factor FliA [K02405]
- motA (I6G47_25040): flagellar motor stator protein MotA [K02556]
- I6G47_25980: sensor histidine kinase KdpD [K07646; EC 2.7.13.3]
- I6G47_25985: response regulator [K07667]
- kdpA (I6G47_25960): potassium-transporting ATPase subunit KdpA [K01546]
- kdpB (I6G47_25970): potassium-transporting ATPase subunit KdpB [K01547; EC 7.2.2.6]
- kdpC (I6G47_25965): potassium-transporting ATPase subunit KdpC [K01548]
- I6G47_11600: sensor histidine kinase [K07649; EC 2.7.13.3]
- I6G47_17925: sensor histidine kinase N-terminal domain-containing protein [K07649; EC 2.7.13.3]
- I6G47_11595: response regulator transcription factor [K07774]
- I6G47_08120: tripartite tricarboxylate transporter permease [K07793]
- I6G47_11580: tripartite tricarboxylate transporter permease [K07793]
- I6G47_28925: tripartite tricarboxylate transporter permease [K07793]
- I6G47_08115: tripartite tricarboxylate transporter TctB family protein [K07794]
- I6G47_11585: tripartite tricarboxylate transporter TctB family protein [K07794]
- I6G47_28920: tripartite tricarboxylate transporter TctB family protein [K07794]
- I6G47_08110: tripartite tricarboxylate transporter substrate binding protein [K07795]
- I6G47_11590: tripartite tricarboxylate transporter substrate binding protein [K07795]
- I6G47_19715: tripartite tricarboxylate transporter substrate binding protein [K07795]
- I6G47_26645: tripartite tricarboxylate transporter substrate binding protein [K07795]
- I6G47_30745: tripartite tricarboxylate transporter substrate binding protein [K07795]
- I6G47_03785: COX15/CtaA family protein [K02259; EC 1.17.99.9]
- dnaA (I6G47_21745): chromosomal replication initiator protein DnaA [K02313]
- I6G47_09005: AMP-binding protein [K03367; EC 6.1.1.13]
- I6G47_09000: acyl carrier protein [K14188; EC 6.1.1.13]
- I6G47_06435: CoA ester lyase [K01644; EC 4.1.3.34]
- I6G47_12050: CoA ester lyase [K01644; EC 4.1.3.34]
- I6G47_22730: CoA ester lyase [K01644; EC 4.1.3.34]
- I6G47_29325: histidine kinase [K08082; EC 2.7.13.3]
- I6G47_29320: response regulator transcription factor [K08083]
- I6G47_19060: type IV pili methyl-accepting chemotaxis transducer N-terminal domain-containing protein [K07673; EC 2.7.13.3]
- I6G47_19055: response regulator [K07684]
- I6G47_19020: nitrate reductase subunit alpha [K00370; EC 1.7.5.1, 1.7.99.-]
- narH (I6G47_19015): nitrate reductase subunit beta [K00371; EC 1.7.5.1, 1.7.99.-]
- narI (I6G47_19005): respiratory nitrate reductase subunit gamma [K00374; EC 1.7.5.1, 1.7.99.-]
- narJ (I6G47_19010): nitrate reductase molybdenum cofactor assembly chaperone [K00373]
- I6G47_25540: response regulator [K07675; EC 2.7.13.3]
- I6G47_03765: hypothetical protein [K06080]
- I6G47_04485: response regulator [K07677; EC 2.7.13.3]
- I6G47_07995: response regulator [K07677; EC 2.7.13.3]
- I6G47_08005: response regulator [K07677; EC 2.7.13.3]
- I6G47_04475: response regulator transcription factor [K07687]
- I6G47_04490: response regulator [K07687]
- I6G47_07990: response regulator transcription factor [K07687]
- I6G47_25535: response regulator transcription factor [K07689]
- I6G47_12340: transporter substrate-binding domain-containing protein [K07679; EC 2.7.13.3]
- I6G47_25905: fimbrial biogenesis outer membrane usher protein [K07347]
- I6G47_14165: Flp family type IVb pilin [K02651]
- I6G47_14170: Flp family type IVb pilin [K02651]
- I6G47_29570: hypothetical protein [K02651]
- I6G47_29590: hypothetical protein [K02651]
- cpaB (I6G47_14180): Flp pilus assembly protein CpaB [K02279]
- cpaB (I6G47_29565): Flp pilus assembly protein CpaB [K02279]
- I6G47_14185: pilus assembly protein N-terminal domain-containing protein [K02280]
- I6G47_29560: pilus assembly protein N-terminal domain-containing protein [K02280]
- I6G47_14190: pilus assembly protein CpaE [K02282]
- I6G47_14195: CpaF family protein [K02283; EC 7.4.2.8]
- tadA (I6G47_29555): Flp pilus assembly complex ATPase component TadA [K02283; EC 7.4.2.8]
- I6G47_14200: type II secretion system F family protein [K12510]
- I6G47_29550: type II secretion system F family protein [K12510]
- I6G47_14205: type II secretion system F family protein [K12511]
- I6G47_29545: type II secretion system F family protein [K12511]
- I6G47_14210: hypothetical protein [K27079]
- I6G47_14230: pilus assembly protein [K27080]
- I6G47_31830: [protein-PII] uridylyltransferase [K00990; EC 2.7.7.59]
- I6G47_00375: P-II family nitrogen regulator [K04751]
- I6G47_31710: P-II family nitrogen regulator [K04751]
- I6G47_31035: PAS domain-containing sensor histidine kinase [K07708; EC 2.7.13.3]
- ntrC (I6G47_31040): nitrogen regulation protein NR(I) [K07712]
- glnA (I6G47_31025): type I glutamate--ammonia ligase [K01915; EC 6.3.1.2]
- I6G47_24590: HAMP domain-containing protein [K13598; EC 2.7.13.3]
- I6G47_24595: response regulator [K13599]
- I6G47_14255: sensor histidine kinase [K07709; EC 2.7.13.3]
- I6G47_01435: thiolase family protein [K00626; EC 2.3.1.9]
- I6G47_06075: acetyl-CoA C-acetyltransferase [K00626; EC 2.3.1.9]
- I6G47_10175: acetyl-CoA acetyltransferase [K00626; EC 2.3.1.9]
- I6G47_21835: acetyl-CoA C-acyltransferase family protein [K00626; EC 2.3.1.9]
- I6G47_22680: acetyl-CoA C-acetyltransferase [K00626; EC 2.3.1.9]
- I6G47_25660: acetyl-CoA C-acyltransferase [K00626; EC 2.3.1.9]
- I6G47_09085: dicarboxylate/amino acid:cation symporter [K11103]
- I6G47_22885: C4-dicarboxylate transporter DctA [K11103]
- I6G47_17130: PAS domain-containing protein [K02668; EC 2.7.13.3]
- I6G47_17135: sigma-54-dependent Fis family transcriptional regulator [K02667]
- rpoN (I6G47_02535): RNA polymerase factor sigma-54 [K03092]
- I6G47_21295: RNA polymerase factor sigma-54 [K03092]
- I6G47_20305: pilin [K02650]
- I6G47_05095: protein-glutamate O-methyltransferase CheR [K00575; EC 2.1.1.80]
- I6G47_25565: methyltransferase domain-containing protein [K00575; EC 2.1.1.80]
- I6G47_01840: MCP four helix bundle domain-containing protein [K03406]
- I6G47_02270: cache domain-containing protein [K03406]
- I6G47_02880: CHASE3 domain-containing protein [K03406]
- I6G47_05075: MCP four helix bundle domain-containing protein [K03406]
- I6G47_05210: methyl-accepting chemotaxis protein [K03406]
- I6G47_05285: HAMP domain-containing protein [K03406]
- I6G47_05990: cache domain-containing protein [K03406]
- I6G47_06610: HAMP domain-containing protein [K03406]
- I6G47_06620: HAMP domain-containing protein [K03406]
- I6G47_07355: MCP four helix bundle domain-containing protein [K03406]
- I6G47_07980: Cache 3/Cache 2 fusion domain-containing protein [K03406]
- I6G47_12525: MCP four helix bundle domain-containing protein [K03406]
- I6G47_16625: Tar ligand binding domain-containing protein [K03406]
- I6G47_20960: MCP four helix bundle domain-containing protein [K03406]
- I6G47_20970: MCP four helix bundle domain-containing protein [K03406]
- I6G47_21895: HAMP domain-containing protein [K03406]
- I6G47_22565: MCP four helix bundle domain-containing protein [K03406]
- I6G47_24930: HAMP domain-containing protein [K03406]
- I6G47_26400: MCP four helix bundle domain-containing protein [K03406]
- I6G47_28825: methyl-accepting chemotaxis protein [K03406]
- I6G47_28840: HAMP domain-containing protein [K03406]
- I6G47_28895: PAS domain S-box protein [K03406]
- I6G47_29085: HAMP domain-containing protein [K03406]
- I6G47_30625: MCP four helix bundle domain-containing protein [K03406]
- I6G47_31690: MCP four helix bundle domain-containing protein [K03406]
- I6G47_31695: MCP four helix bundle domain-containing protein [K03406]
- I6G47_12315: PAS domain-containing protein [K03776]
- I6G47_15855: methyl-accepting chemotaxis protein [K03776]
- I6G47_29465: PAS domain-containing protein [K03776]
- I6G47_05215: chemotaxis protein CheW [K03408]
- I6G47_20965: purine-binding chemotaxis protein CheW [K03408]
- I6G47_25560: chemotaxis protein CheW [K03408]
- I6G47_25555: chemotaxis protein CheW [K03407; EC 2.7.13.3]
- cheY (I6G47_25030): chemotaxis response regulator CheY [K03413]
- I6G47_25550: response regulator [K03413]
- I6G47_05100: chemotaxis protein CheB [K03412; EC 3.1.1.61, 3.5.1.44]
- I6G47_25575: chemotaxis response regulator protein-glutamate methylesterase [K03412; EC 3.1.1.61, 3.5.1.44]
- I6G47_16785: type IV pili methyl-accepting chemotaxis transducer N-terminal domain-containing protein [K02660]
- I6G47_16790: chemotaxis protein CheW [K02659]
- I6G47_16780: Hpt domain-containing protein [K06596]
- I6G47_16800: response regulator [K02657]
- I6G47_16795: response regulator [K02658]
- I6G47_05110: response regulator [K13589]
- I6G47_02560: sigma-54-dependent Fis family transcriptional regulator [K10912]
- I6G47_20390: PAS domain S-box protein [K11711; EC 2.7.13.3]
- I6G47_20395: response regulator transcription factor [K11712]
- I6G47_05355: TRAP transporter substrate-binding protein [K11688]
- I6G47_07645: TRAP transporter substrate-binding protein [K11688]
- I6G47_10185: TRAP transporter substrate-binding protein [K11688]
- I6G47_12980: ABC transporter substrate-binding protein [K11688]
- I6G47_12985: TRAP transporter substrate-binding protein [K11688]
- I6G47_17740: DctP family TRAP transporter solute-binding subunit [K11688]
- I6G47_21015: TRAP transporter substrate-binding protein [K11688]
- I6G47_25880: TRAP transporter substrate-binding protein [K11688]
- I6G47_29230: TRAP transporter substrate-binding protein [K11688]
- I6G47_05365: TRAP transporter small permease [K11689]
- I6G47_07650: TRAP transporter small permease subunit [K11689]
- I6G47_12970: TRAP transporter small permease subunit [K11689]
- I6G47_17730: TRAP transporter small permease [K11689]
- I6G47_21020: TRAP transporter small permease [K11689]
- I6G47_25875: TRAP transporter small permease [K11689]
- I6G47_05360: TRAP transporter large permease subunit [K11690]
- I6G47_07655: TRAP transporter large permease [K11690]
- I6G47_12975: TRAP transporter large permease subunit [K11690]
- I6G47_17735: TRAP transporter large permease [K11690]
- I6G47_21025: TRAP transporter large permease subunit [K11690]
- I6G47_25870: TRAP transporter large permease [K11690]
- I6G47_10190: TRAP transporter large permease subunit [K21393]
- ttrA (I6G47_03145): tetrathionate reductase subunit TtrA [K08357]
- I6G47_03155: 4Fe-4S dicluster domain-containing protein [K08358]
- nrfD (I6G47_03150): polysulfide reductase NrfD [K08359]
- I6G47_02890: sensor histidine kinase [K17060; EC 2.7.13.3]
- I6G47_02895: sigma-54-dependent Fis family transcriptional regulator [K17061]
- I6G47_17705: amino acid ABC transporter ATP-binding protein [K10004; EC 7.4.2.1]
- I6G47_17710: amino acid ABC transporter permease [K10002]
- I6G47_17715: amino acid ABC transporter permease [K10003]
- I6G47_17720: transporter substrate-binding domain-containing protein [K10001]
- I6G47_22030: amino acid ABC transporter substrate-binding protein [K10001]
- I6G47_24845: asparaginase [K05597; EC 3.5.1.38]
- I6G47_07265: Crp/Fnr family transcriptional regulator [K10914]
- I6G47_17630: Crp/Fnr family transcriptional regulator [K10914]
- I6G47_18765: Crp/Fnr family transcriptional regulator [K10914]
- I6G47_20785: Crp/Fnr family transcriptional regulator [K10914]
- I6G47_21715: cyclic nucleotide-binding domain-containing protein [K10914]
- I6G47_23975: Crp/Fnr family transcriptional regulator [K10914]
- I6G47_26910: Crp/Fnr family transcriptional regulator [K10914]
- I6G47_31070: Crp/Fnr family transcriptional regulator [K10914]
- I6G47_31675: Crp/Fnr family transcriptional regulator [K10914]
- I6G47_03800: HAMP domain-containing histidine kinase [K15011; EC 2.7.13.3]
- I6G47_03795: response regulator transcription factor [K15012]
- petA (I6G47_28210): ubiquinol-cytochrome c reductase iron-sulfur subunit [K00411; EC 7.1.1.8]
- I6G47_28215: cytochrome bc complex cytochrome b subunit [K00412]
- I6G47_28220: cytochrome c1 [K00413]
- I6G47_10455: c-type cytochrome [K08738]
- I6G47_16825: c-type cytochrome [K08738]
- ccoN (I6G47_10350): cytochrome-c oxidase, cbb3-type subunit I [K00404; EC 7.1.1.9]
- ccoO (I6G47_10345): cytochrome-c oxidase, cbb3-type subunit II [K00405]
- I6G47_10340: cbb3-type cytochrome c oxidase subunit 3 [K00407]
- ccoP (I6G47_10335): cytochrome-c oxidase, cbb3-type subunit III [K00406]
- I6G47_12190: cytochrome ubiquinol oxidase subunit I [K00425; EC 7.1.1.7]
- cydB (I6G47_12185): cytochrome d ubiquinol oxidase subunit II [K00426; EC 7.1.1.7]
- cydX (I6G47_12180): cytochrome bd-I oxidase subunit CydX [K00424; EC 7.1.1.7]
- I6G47_01595: TolC family protein [K12340]
- I6G47_04350: TolC family outer membrane protein [K12340]
- I6G47_14575: low molecular weight phosphotyrosine protein phosphatase [K25307; EC 3.1.3.48]
- wecB (I6G47_08965): UDP-N-acetylglucosamine 2-epimerase (non-hydrolyzing) [K01791; EC 5.1.3.14]
- I6G47_06260: sigma-70 family RNA polymerase sigma factor [K23514]
- I6G47_07330: sigma-70 family RNA polymerase sigma factor [K23514]
- I6G47_07345: sigma-70 family RNA polymerase sigma factor [K23514]
- I6G47_11570: sigma-70 family RNA polymerase sigma factor [K23514]
- I6G47_18715: sigma-70 family RNA polymerase sigma factor [K23514]
- I6G47_26225: sigma-70 family RNA polymerase sigma factor [K23514]
- I6G47_27315: sigma-70 family RNA polymerase sigma factor [K23514]
- I6G47_31930: sigma-70 family RNA polymerase sigma factor [K23514]
- I6G47_00445: FecR domain-containing protein [K07165]
- I6G47_06265: FecR domain-containing protein [K07165]
- I6G47_06995: sigma-70 family RNA polymerase sigma factor [K07165]
- I6G47_07325: FecR domain-containing protein [K07165]
- I6G47_07340: FecR domain-containing protein [K07165]
- I6G47_11565: FecR domain-containing protein [K07165]
- I6G47_14935: FecR domain-containing protein [K07165]
- I6G47_17695: FecR domain-containing protein [K07165]
- I6G47_18710: FecR domain-containing protein [K07165]
- I6G47_26220: FecR domain-containing protein [K07165]
- I6G47_26395: FecR domain-containing protein [K07165]
- I6G47_27320: FecR domain-containing protein [K07165]
- I6G47_31185: FecR domain-containing protein [K07165]
- I6G47_31925: DUF4880 domain-containing protein [K07165]
- flgM (I6G47_25455): flagellar biosynthesis anti-sigma factor FlgM [K02398]
